L-methionine biosynthesis via de novo pathway in Cebus imitator

Class: Amino-acid biosynthesis. Proteins placed by automatic annotation (unreviewed entries).

Sub-pathway: L-methionine from L-homocysteine (BhmT route)
Step 1 of 1: betaine--homocysteine S-methyltransferase (EC 2.1.1.5). Genes: BHMT (A0A2K5P9I8)
  L-homocysteine + glycine betaine = N,N-dimethylglycine + L-methionine [RHEA:22336]

Sub-pathway: L-methionine from L-homocysteine (MetH route)
Step 1 of 1: methionine synthase (EC 2.1.1.13). Genes: MTR (A0A2K5QD16)
  (6S)-5-methyl-5,6,7,8-tetrahydrofolate + L-homocysteine = (6S)-5,6,7,8-tetrahydrofolate + L-methionine [RHEA:11172]

Not placed at a step:
Other members. Genes: BHMT2 (A0A2K5QGS9)
